A KEGG organism pathway
Organism: Linepithema humile (Argentine ant) (Eukaryotes > Animals > Insects > Hymenoptera)
The steps and any description are KEGG's general ones. This genome's genes are matched to them by orthology.

Interactions and regulation (reference wiring, genes placed by orthology):
  105671170 [CSNK1E] phosphorylates per.
  per activates the complex of 105671170 [CSNK1E] + per.
  The complex of 105671170 [CSNK1E] + per changes state to the complex of 105671170 [CSNK1E] + per.
  The complex of 105671170 [CSNK1E] + per changes state to the complex of 105671170 [CSNK1E] + per.
  The complex of 105671170 [CSNK1E] + per inhibits the complex of cyc + Clk/105678065 [CLOCK].
  The complex of cyc + Clk/105678065 [CLOCK] induces expression of per, cwo, 105676803 [VRI] and Pdp1.
  Pdp1 induces expression of Clk/105678065 [CLOCK] and cyc.
  105676803 [VRI] represses expression of Clk/105678065 [CLOCK] and cyc.
  The complex of 105672715 [LSM12] + 105671435 [ATXN2] + tyf indirectly activates per.

Genes:
  105671170: casein kinase I isoform X1 [K08960; EC 2.7.11.1]
  per (105668944): period circadian protein isoform X1 [K02633]
  105672715: protein LSM12 [K23643]
  105671435: ataxin-2 homolog isoform X1 [K23625]
  tyf (105673538): serine-rich adhesin for platelets isoform X1 [K23644]
  Clk (105676055): circadian locomoter output cycles protein kaput [K02223; EC 2.3.1.48]
  105678065: uncharacterized protein isoform X1 [K02223; EC 2.3.1.48]
  cyc (105669693): basic helix-loop-helix ARNT-like protein 1 isoform X1 [K02296]
  cwo (105676699): hairy/enhancer-of-split related with YRPW motif-like protein isoform X1 [K27237]
  105676803: uncharacterized protein [K12114]
  Pdp1 (105669686): hepatic leukemia factor isoform X1 [K09057]
  105675406: glycogen synthase kinase-3 beta isoform X2 [K03083; EC 2.7.11.26]

The pathway described above: Circadian rhythm - fly - Linepithema humile (Argentine ant)
KEGG pathway lhu04711
Class: Organismal Systems > Environmental adaptation
